Organism: Paradesulfovibrio bizertensis SY-1, genome GCF_021391355.1 (Thermodesulfobacteriota); 10 of 11 orthologous groups of one pathway present.

- PrsA, Phosphoribosylpyrophosphate synthetase (COG0462; EC 2.7.6.1): LWC08_RS02620 (WP_078684290.1, 314 aa)
  D-ribose 5-phosphate + ATP = 5-phospho-alpha-D-ribose 1-diphosphate + AMP + H(+)
- HisG, ATP phosphoribosyltransferase (COG0040; EC 2.4.2.17): LWC08_RS12105 (WP_078685313.1, 300 aa)
  1-(5-phospho-beta-D-ribosyl)-ATP + diphosphate = 5-phospho-alpha-D-ribose 1-diphosphate + ATP
- HisI1, Phosphoribosyl-AMP cyclohydrolase (COG0139; EC 3.5.4.19): LWC08_RS12110 (WP_078685312.1, 124 aa)
  1-(5-phospho-beta-D-ribosyl)-5'-AMP + H2O = 1-(5-phospho-beta-D-ribosyl)-5-[(5-phospho-beta-D-ribosylamino)methylideneamino]imidazole-4-carboxamide
- HisA, Phosphoribosylformimino-5-aminoimidazole carboxamide ribonucleotide (ProFAR) isomerase (COG0106; EC 5.3.1.16): LWC08_RS00670 (WP_078683871.1, 245 aa)
  1-(5-phospho-beta-D-ribosyl)-5-[(5-phospho-beta-D-ribosylamino)methylideneamino]imidazole-4-carboxamide = 5-[(5-phospho-1-deoxy-D-ribulos-1-ylimino)methylamino]-1-(5-phospho-beta-D-ribosyl)imidazole-4-carboxamide
- HisF, Imidazole glycerol-phosphate, synthase subunit (COG0107; EC 4.3.2.10): LWC08_RS05805 (WP_078685050.1, 259 aa)
  5-[(5-phospho-1-deoxy-D-ribulos-1-ylimino)methylamino]-1-(5-phospho-beta-D-ribosyl)imidazole-4-carboxamide + L-glutamine = D-erythro-1-(imidazol-4-yl)glycerol 3-phosphate + 5-amino-1-(5-phospho-beta-D-ribosyl)imidazole-4-carboxamide + L-glutamate + H(+)
- HisH, Imidazole glycerol-phosphate synthase, glutamine amidotransferase subunit (COG0118; EC 4.3.2.10): LWC08_RS05800 (WP_233814997.1, 214 aa)
  5-[(5-phospho-1-deoxy-D-ribulos-1-ylimino)methylamino]-1-(5-phospho-beta-D-ribosyl)imidazole-4-carboxamide + L-glutamine = D-erythro-1-(imidazol-4-yl)glycerol 3-phosphate + 5-amino-1-(5-phospho-beta-D-ribosyl)imidazole-4-carboxamide + L-glutamate + H(+)
- HisB2, Imidazole glycerol-phosphate dehydratase (COG0131; EC 4.2.1.19): LWC08_RS00660 (WP_078683869.1, 195 aa)
  D-erythro-1-(imidazol-4-yl)glycerol 3-phosphate = 3-(imidazol-4-yl)-2-oxopropyl phosphate + H2O
- HisB1/GmhB, Histidinol phosphatase, HAD superfamily (COG0241; EC 3.1.3.15): LWC08_RS00595 (WP_078683858.1, 205 aa)
  L-histidinol phosphate + H2O = L-histidinol + phosphate
- HIS2, Histidinol phosphatase, PHP family (COG1387; EC 3.1.3.15): LWC08_RS00730 (WP_233813951.1, 223 aa)
  L-histidinol phosphate + H2O = L-histidinol + phosphate
- HisD, Histidinol dehydrogenase (COG0141; EC 1.1.1.23): LWC08_RS01065 (WP_233813995.1, 434 aa)
  L-histidinol + 2 NAD(+) + H2O = L-histidine + 2 NADH + 3 H(+)
Not found in this genome: HisI2 (COG0140)

Pathway or system: Histidine biosynthesis.
